Protoporphyrin-IX biosynthesis in Tilletiopsis washingtonensis

Class: Porphyrin-containing compound metabolism. Proteins placed by automatic annotation (unreviewed entries).

Sub-pathway: coproporphyrinogen-III from 5-aminolevulinate
Step 1 of 4: porphobilinogen synthase (EC 4.2.1.24). Genes: FA09DRAFT_358459 (A0A316ZH63)
  2 5-aminolevulinate = porphobilinogen + 2 H2O + H(+) [RHEA:24064]
Step 4 of 4: uroporphyrinogen decarboxylase (EC 4.1.1.37). Genes: FA09DRAFT_300588 (A0A316Z4N1)
  uroporphyrinogen III + 4 H(+) = coproporphyrinogen III + 4 CO2 [RHEA:19865]

Not placed at a step:
Other members. Genes: FA09DRAFT_334764 (A0A316Z547), FA09DRAFT_286837 (A0A316ZBJ6), FA09DRAFT_345260 (A0A316ZEI9)
